Organism: Olea europaea
Source: MapMan bin assignment (PLAZA 5.0)

Component (3):
Oeu023923.1, Oeu035684.1, Oeu056655.2

Component (2):
Oeu018167.1, Oeu011389.3

Component (2):
Oeu006406.2, Oeu035683.2

MapMan bin: Protein biosynthesis > translation initiation > Pre-Initiation Complex (PIC) module > eIF2 Met-tRNA binding factor activity > eIF2 Met-tRNA binding factor complex
Identifier: 17.4.1.2.1
Parent bin: Protein biosynthesis > translation initiation > Pre-Initiation Complex (PIC) module > eIF2 Met-tRNA binding factor activity
Child terms with annotated genes: Protein biosynthesis > translation initiation > Pre-Initiation Complex (PIC) module > eIF2 Met-tRNA binding factor activity > eIF2 Met-tRNA binding factor complex > component eIF2-alpha (3); Protein biosynthesis > translation initiation > Pre-Initiation Complex (PIC) module > eIF2 Met-tRNA binding factor activity > eIF2 Met-tRNA binding factor complex > component eIF2-beta (2); Protein biosynthesis > translation initiation > Pre-Initiation Complex (PIC) module > eIF2 Met-tRNA binding factor activity > eIF2 Met-tRNA binding factor complex > component eIF2-gamma (2)
